Organism: Micrococcus terreus. Proteins placed by automatic annotation (unreviewed entries).

Sub-pathway: UDP-N-acetyl-alpha-D-glucosamine from N-acetyl-alpha-D-glucosamine 1-phosphate
Step 1 of 1: UDP-N-acetylglucosamine diphosphorylase (EC 2.7.7.23); glucosamine-1-phosphate N-acetyltransferase (EC 2.3.1.157). Genes: glmU (SAMN04487966_10881, A0A1I7MPA1)
  N-acetyl-alpha-D-glucosamine 1-phosphate + UTP + H(+) = UDP-N-acetyl-alpha-D-glucosamine + diphosphate [RHEA:13509]
  alpha-D-glucosamine 1-phosphate + acetyl-CoA = N-acetyl-alpha-D-glucosamine 1-phosphate + CoA + H(+) [RHEA:13725]

Pathway: UDP-N-acetyl-alpha-D-glucosamine biosynthesis (nucleotide-sugar biosynthesis) in Micrococcus terreus.
